One subsystem of EMBL GEMs Sphingopyxis macrogoltabida 203, a genome-scale metabolic model of Sphingopyxis macrogoltabida 203: 4 reactions and 6 genes.
The model file names no subsystems; reactions are grouped by the subsystem or pathway that their identifiers have in BiGG, VMH, KEGG or MetaCyc, so a group may be only a fragment of its pathway.

- L-2-Amino-3-oxobutanoate + CoA → Acetyl-CoA + Glycine in the cytosol. Glycine C acetyltransferase  irreversible (EC 2.3.1.37), encoded by WP_054729804.1.
- L-Homoserine + NAD+ ⇌ L-Aspartate 4-semialdehyde + H+ + NADH in the cytosol. HSDx (EC 1.1.1.3), encoded by WP_054731923.1.
- L-Allo-threonine → Acetaldehyde + Glycine in the cytosol. L-allo-Threonine Aldolase (EC 4.1.2.5), encoded by WP_054727703.1 or WP_054730871.1.
- L-Threonine → Acetaldehyde + Glycine in the cytosol. Threonine aldolase (EC 4.1.2.5), encoded by WP_054727635.1 or WP_054727703.1 or WP_054730871.1 or WP_054733759.1.

Genes: WP_054729804.1, WP_054731923.1, WP_054727703.1, WP_054730871.1, WP_054727635.1, WP_054733759.1

Subsystem: Glycine, serine, alanine, and threonine metabolism